Organism: Larkinella insperata LMG22510, genome GCF_026248825.1 (Bacteroidota); 21 of 21 orthologous groups of one pathway present.

- RpsA, Ribosomal protein S1 (COG0539): OQ371_RS09810 (WP_265993589.1, 593 aa)
- RpsB, Ribosomal protein S2 (COG0052): OQ371_RS07615 (WP_265993195.1, 280 aa)
- RpsC, Ribosomal protein S3 (COG0092): OQ371_RS08720 (WP_265993387.1, 275 aa)
- RpsD, Ribosomal protein S4 or related protein (COG0522): OQ371_RS08820 (WP_265993401.1, 201 aa)
- RpsE, Ribosomal protein S5 (COG0098): OQ371_RS08775 (WP_111626193.1, 171 aa)
- RpsF, Ribosomal protein S6 (COG0360): OQ371_RS00730 (WP_265991694.1, 127 aa)
- RpsG, Ribosomal protein S7 (COG0049): OQ371_RS08570 (WP_111626165.1, 155 aa)
- RpsH, Ribosomal protein S8 (COG0096): OQ371_RS08760 (WP_265993393.1, 132 aa)
- RpsI, Ribosomal protein S9 (COG0103): OQ371_RS07610 (WP_265993194.1, 128 aa)
- RpsJ, Ribosomal protein S10 (COG0051): OQ371_RS08685 (WP_111626176.1, 101 aa)
- RpsK, Ribosomal protein S11 (COG0100): OQ371_RS08815 (WP_265993400.1, 131 aa)
- RpsL, Ribosomal protein S12 (COG0048): OQ371_RS08565 (WP_111626164.1, 141 aa)
- RpsM, Ribosomal protein S13 (COG0099): OQ371_RS08810 (WP_111626198.1, 125 aa)
- RpsN, Ribosomal protein S14 (COG0199): OQ371_RS08755 (WP_134032179.1, 89 aa)
- RpsO, Ribosomal protein S15P/S13E (COG0184): OQ371_RS20985 (WP_111628213.1, 91 aa)
- RpsP, Ribosomal protein S16 (COG0228): OQ371_RS23135 (WP_265990704.1, 181 aa)
- RpsQ, Ribosomal protein S17 (COG0186): OQ371_RS08735 (WP_265993390.1, 87 aa)
- RpsR, Ribosomal protein S18 (COG0238): OQ371_RS00725 (WP_111629733.1, 83 aa)
- RpsS, Ribosomal protein S19 (COG0185): OQ371_RS08710 (WP_111626181.1, 92 aa)
- RpsT, Ribosomal protein S20 (COG0268): OQ371_RS19685 (WP_265990036.1, 87 aa)
- RpsU, Ribosomal protein S21 (COG0828): OQ371_RS15390 (WP_265988975.1, 65 aa)

Pathway or system: Ribosome 30S subunit.
